A KEGG organism pathway
Organism: Spirosoma foliorum (Prokaryotes > Bacteria > Bacteroidota > Spirosoma)
Genes are placed on KEGG's reference pathway by orthology. The organism may not use every step.

Reactions
- L-Methionine => S-Adenosyl-L-methionine. Orthophosphate + Diphosphate + S-Adenosyl-L-methionine <=> ATP + L-Methionine + H2O (R00177, EC 2.5.1.6). Catalysed by S-adenosylmethionine synthetase: H3H32_20835.
- cis-beta-D-Glucosyl-2-hydroxycinnamate => cis-2-Hydroxycinnamate. cis-beta-D-Glucosyl-2-hydroxycinnamate + H2O <=> cis-2-Hydroxycinnamate + D-Glucose (R04998, EC 3.2.1.21). Catalysed by beta-glucosidase: H3H32_05155; beta-glucosidase: H3H32_10175.

This pathway is Biosynthesis of various plant secondary metabolites - Spirosoma foliorum.
KEGG pathway sfol00999
Class: Metabolism > Biosynthesis of other secondary metabolites
